Solute transport > primary active transport > VHP PPase family > proton-translocating pyrophosphatase (VHP2)
Erigeron canadensis, MapMan bin assignment (PLAZA 5.0)

Identifier: 24.1.4.2
Parent bin: Solute transport > primary active transport > VHP PPase family

Genes assigned to this bin (1):
- ECA247G0909
